MapMan bin: Multi-process regulation > Programmed Cell Death (PCD) system > LSD-interacting PCD regulatory protein (GILP)
Species: Setaria italica
Database: MapMan bin assignment (PLAZA 5.0)
Identifier: 27.2.2
Parent bin: Multi-process regulation > Programmed Cell Death (PCD) system

Genes assigned to this bin (1):
- Seita.1G172800
